Chromatin organisation > DNA methylation > RNA-directed DNA methylation (RdDM) pathway > DNA methylation accessory complex (DDR)
Oryza brachyantha, MapMan bin assignment (PLAZA 5.0)

Identifier: 12.5.1.14
Parent bin: Chromatin organisation > DNA methylation > RNA-directed DNA methylation (RdDM) pathway
Child terms with annotated genes: Chromatin organisation > DNA methylation > RNA-directed DNA methylation (RdDM) pathway > DNA methylation accessory complex (DDR) > component DRD1 (3); Chromatin organisation > DNA methylation > RNA-directed DNA methylation (RdDM) pathway > DNA methylation accessory complex (DDR) > component DMS3 (1)

Chromatin organisation > DNA methylation > RNA-directed DNA methylation (RdDM) pathway > DNA methylation accessory complex (DDR) > component DRD1 (3):
OB03G14900 LOC102715779 OB08G17150

Chromatin organisation > DNA methylation > RNA-directed DNA methylation (RdDM) pathway > DNA methylation accessory complex (DDR) > component DMS3 (1):
- OB01G18760
